L-methionine biosynthesis via salvage pathway in Alkaliphilus serpentinus

Class: Amino-acid biosynthesis. Proteins placed by automatic annotation (unreviewed entries).

Sub-pathway: L-methionine from S-methyl-5-thio-alpha-D-ribose 1-phosphate
Step 1 of 6: S-methyl-5-thioribose-1-phosphate isomerase (EC 5.3.1.23). Genes: mtnA (F8153_09760, A0A833HN44)
  5-(methylsulfanyl)-alpha-D-ribose 1-phosphate = 5-(methylsulfanyl)-D-ribulose 1-phosphate [RHEA:19989]

Not placed at a step:
Other members. Genes: F8153_00985 (A0A833M8J1)
